Clusters of the STRING functional association network
Organism: Cavia porcellus
Each line gives the genes, then the name.

CD1B1, LOC100714284, SHROOM4, Siglec10, Zfp57, CCDC136, CD1C1, CD1E, MBD6, CD1D, KTN1, ZNF106, CD1B4, LOC101789141, DERPC, LOC100719765, LOC100720328, CD1B3, CD1B2, LOC100720047, ALMS1, ZNF385D, LOC100731921, LOC100734890, LOC100733491, B2M, CMYA5, FCRL1, CD1C3, LOC100712901, LOC100734052, CD1C2, Ccdc9 -> Mixed, incl. MHC-I family domain, and Sialic acid binding
CD1B1, CD1E, CD1D, CD1B4, LOC100720328, CD1B3, CD1B2, LOC100720047, LOC100731921, LOC100734890, LOC100733491, B2M, CD1C3, LOC100734052, CD1C2 -> Lipid antigen binding
CD1B1, CD1E, CD1D, CD1B4, CD1B3, CD1B2, LOC100720047, LOC100734890, B2M, CD1C2 -> MHC-I family domain
BIRC2, TRADD, RIPK1, TRAF2, TRAF1 -> Tumor necrosis factor receptor superfamily complex, and Ripoptosome assembly
CD1B1, CD1E, CD1D, CD1B3, B2M -> Adaptive immunity, and Cellular response to iron(III) ion
LOC100714284, SHROOM4, Siglec10, MBD6, KTN1, ZNF106, LOC101789141, DERPC, ALMS1, CMYA5, FCRL1, LOC100712901, Ccdc9 -> Mixed, incl. Sialic acid binding, and Protein of unknown function DUF4594
SHROOM4, KTN1, ZNF106, ALMS1, CMYA5 -> Mixed, incl. Ribosome receptor lysine/proline rich, and ALMS motif
Siglec10, MBD6, FCRL1, LOC100712901, Ccdc9 -> Mixed, incl. Protein of unknown function DUF4594, and Methyl-CpG-binding domain protein 5/6
H0UX74_CAVPO, RMC1, SP6, GRIPAP1, C15orf61, C3orf33 -> Mixed, incl. Postsynaptic early endosome, and Mon1-Ccz1 complex
H0UWD8_CAVPO, TMCC1, ZNF580, UMODL1, TMCC2 -> Predicted transmembrane and coiled-coil 2 protein, and Axonemal dynein light chain
GPN3, PRDM10, ZNHIT6, SPAG1, RPAP3, RPAP1, GPN2, TELO2, URI1, GPN1, NUFIP1, UXT, Myzap, WDR92, TTI1, TTI2, PIH1D2, TANGO6, ZNHIT2, PIH1D1, POLR2M, PRR5L, CLSTN1, SLC7A6OS, ZNHIT3, PDRG1, SH3BP5L -> Mixed, incl. Box C/D snoRNP assembly, and RPAP3/R2TP/prefoldin-like complex
GPN3, PRDM10, ZNHIT6, SPAG1, RPAP3, RPAP1, GPN2, URI1, GPN1, NUFIP1, UXT, Myzap, WDR92, PIH1D2, TANGO6, ZNHIT2, PIH1D1, POLR2M, SLC7A6OS, ZNHIT3, PDRG1 -> Mixed, incl. Box C/D snoRNP assembly, and RPAP3/R2TP/prefoldin-like complex
PRDM10, ZNHIT6, SPAG1, RPAP3, URI1, NUFIP1, UXT, WDR92, PIH1D2, ZNHIT2, PIH1D1, ZNHIT3, PDRG1 -> Box C/D snoRNP assembly, and RPAP3/R2TP/prefoldin-like complex
RPAP3, URI1, UXT, WDR92, PIH1D1 -> RPAP3/R2TP/prefoldin-like complex
PRDM10, ZNHIT6, NUFIP1, ZNHIT2, ZNHIT3 -> HIT zinc finger, and pre-snoRNP complex
GPN3, RPAP1, GPN2, GPN1, Myzap, POLR2M -> GPN-loop GTPase, and Endoplasmic reticulum localization
TELO2, TTI1, TTI2, PRR5L, CLSTN1, SH3BP5L -> TTT complex, and HbrB-like
Gp2, ZNF641, GHITM, BSDC1, GTPBP1, TRIM6 -> Mixed, incl. GTP binding protein 1-like, GTP-binding domain, and BSD domain
PACS1, PACS2, LRRC46, WDR37, LEAP2 -> PACS-1 cytosolic sorting protein, and Guanidinoacetate N-methyltransferase activity
SAMSN1, PRSS36, CDAN1, SLC2A5, RRBP1, PRDM15, COA4, CMC4, CMC2, TP53I11, DEF8 -> Mostly uncharacterized, incl. Ribosome receptor lysine/proline rich, and Cytochrome c oxidase biogenesis protein Cmc1 like
CDAN1, PRDM15, COA4, CMC4, CMC2, TP53I11 -> Mixed, incl. Cytochrome c oxidase biogenesis protein Cmc1 like, and Cysteine alpha-hairpin motif superfamily
TNF, TNFAIP3, TNFRSF1A, PLEKHG5, TNIP1 -> TNFR1-mediated ceramide production, and Tolerance induction to lipopolysaccharide
SAMSN1, PRSS36, SLC2A5, RRBP1, DEF8 -> Mixed, incl. Ribosome receptor lysine/proline rich, and SAM/SH3 domain-containing
ITIH4, C2orf42, HBP1, Crybg1, ZNF317, RSBN1, RSBN1L, ATXN1, RBPJL, FBXL4, BBX, CCN4, CIC, PHTF1, ATXN1L -> Mixed, incl. Ataxin, AXH domain, and RSBN1/Dpy-21
ITIH4, HBP1, Crybg1, ATXN1, RBPJL, FBXL4, BBX, CCN4, CIC, ATXN1L -> Mixed, incl. Ataxin, AXH domain, and LAG1, DNA binding
ITIH4, Crybg1, FBXL4, BBX, CCN4 -> Mixed, incl. Leucine-rich repeat - CC (cysteine-containing) subfamily, and IGFBP-related, CNN
HBP1, ATXN1, RBPJL, CIC, ATXN1L -> Ataxin, AXH domain, and LAG1, DNA binding
C2orf42, ZNF317, RSBN1, RSBN1L, PHTF1 -> RSBN1/Dpy-21, and PHTF1/2, N-terminal
H0UTQ7_CAVPO, CEP89, CEP126, SCLT1, RTTN, H0UZ42_CAVPO, KIAA0753, CEP135, STIL, CCDC68, POC5, CCDC42, NIN, CEP192, CEP152, CNTRL, CEP76, CEP128, SPATC1L, CEP57, CEP72, CEP83, CEP131, Neurl4, SUN5, Spatc1, Ccdc13, CENPJ, CCDC120, CEP164, Etv2, LRRC45, Spice1, CCDC14, OFD1, POC1B, PMFBP1, CEP63, CETN1, TBCCD1, PCNT, FOXC2, CEP120, WDR62, ENSCPOP00000024043, PLK4, ODF2, CEP19, PPP1R35, DEUP1, CCDC18, TSGA10, POC1A, PCM1 -> Centriole, and Sperm connecting piece
CEP89, CEP126, SCLT1, RTTN, H0UZ42_CAVPO, KIAA0753, CEP135, STIL, CCDC68, POC5, CCDC42, NIN, CEP192, CEP152, CNTRL, CEP76, CEP128, SPATC1L, CEP57, CEP72, CEP83, CEP131, SUN5, Ccdc13, CENPJ, CCDC120, CEP164, LRRC45, Spice1, CCDC14, OFD1, POC1B, PMFBP1, CEP63, CETN1, PCNT, CEP120, WDR62, ENSCPOP00000024043, PLK4, ODF2, PPP1R35, DEUP1, CCDC18, TSGA10, POC1A, PCM1 -> Mixed, incl. Centriole replication, and Centriolar subdistal appendage
CEP89, CEP126, SCLT1, RTTN, H0UZ42_CAVPO, KIAA0753, CEP135, STIL, CCDC68, POC5, NIN, CEP192, CEP152, CNTRL, CEP76, CEP128, CEP57, CEP72, CEP83, CEP131, Ccdc13, CENPJ, CCDC120, CEP164, LRRC45, Spice1, CCDC14, OFD1, POC1B, CEP63, CETN1, PCNT, CEP120, WDR62, ENSCPOP00000024043, PLK4, ODF2, PPP1R35, DEUP1, CCDC18, POC1A, PCM1 -> Mixed, incl. Centriole replication, and Centriolar subdistal appendage
CEP89, CEP126, SCLT1, RTTN, KIAA0753, CEP135, STIL, POC5, NIN, CEP192, CEP152, CEP76, CEP57, CEP72, CEP83, CEP131, Ccdc13, CENPJ, CEP164, Spice1, CCDC14, OFD1, POC1B, CEP63, CETN1, PCNT, CEP120, WDR62, PLK4, ODF2, PPP1R35, DEUP1, CCDC18, POC1A, PCM1 -> Mixed, incl. Centriole replication, and Ciliary transition fiber
CEP89, CEP126, SCLT1, CEP135, STIL, POC5, NIN, CEP192, CEP152, CEP76, CEP83, CENPJ, CEP164, Spice1, POC1B, CEP63, CETN1, PCNT, CEP120, WDR62, PLK4, ODF2, POC1A -> Centriole replication, and Ciliary transition fiber
CEP126, CEP135, STIL, POC5, CEP192, CEP152, CENPJ, Spice1, POC1B, CEP63, CEP120, WDR62, PLK4, POC1A -> Mixed, incl. Procentriole replication complex, and Positive regulation of centrosome duplication
CEP135, STIL, CEP192, CEP152, CENPJ, CEP63, PLK4 -> Procentriole replication complex, and Centrosomal protein of 63 kDa
POC5, Spice1, POC1B, CEP120, POC1A -> Positive regulation of centrosome duplication, and Regulation of centriole replication
CEP89, SCLT1, CEP76, CEP83, CEP164, ODF2 -> Ciliary transition fiber, and Outer dense fibre protein 2-related
IRAK2, IRAK4, TAB3, TRAF6, RIPK2, TAB2, MYD88, IKBKG, TAB1, NOD1, MAP3K7, MAP3K20, IRAK1, NOD2 -> JNK (c-Jun kinases) phosphorylation and  activation mediated by activated human TAK1
KIAA0753, CEP72, CEP131, CCDC14, OFD1, PCM1 -> Mixed, incl. Intraciliary transport involved in cilium assembly, and Negative regulation of fibroblast growth factor receptor signaling pathway involved in neural plate anterior/posterior pattern formation
TAB3, TRAF6, TAB2, IKBKG, TAB1, MAP3K7, IRAK1 -> Alpha-protein kinase 1 signaling pathway, and NEMO, Zinc finger
